Fatty acid synthesis in Nonomuraea coxensis DSM 45129
Subsystem of EMBL GEMs Nonomuraea coxensis DSM 45129, a genome-scale metabolic model of Nonomuraea coxensis DSM 45129. It holds 3 reactions and 2 genes.
The model file names no subsystems; reactions are grouped by the subsystem or pathway that their identifiers have in BiGG, VMH, KEGG or MetaCyc, so a group may be only a fragment of its pathway.

reaction | equation | compartment | EC | gene rule | PMID
B-ketoacyl synthetase (octadecanoate) | Acetyl-CoA + 23 H+ + 8 Malonyl-CoA + 16 NADPH → 8 CO2 + 9 CoA + 7 H2O + 16 NADP+ + Octadecanoate (n-C18:0) | cytosol | 2.3.1.41 | WP_020541958.1 and WP_020544534.1 | -
B-ketoacyl synthetase (n-C18:1) | Acetyl-CoA + 22 H+ + 8 Malonyl-CoA + 15 NADPH → 8 CO2 + 9 CoA + 7 H2O + 15 NADP+ + Octadecenoate (n-C18:1) | cytosol | - | WP_020541958.1 and WP_020544534.1 | -
B-ketoacyl synthetase (n-C16:1) | Acetyl-CoA + 19 H+ + 7 Malonyl-CoA + 13 NADPH → 7 CO2 + 8 CoA + 6 H2O + Hexadecenoate (n-C16:1) + 13 NADP+ | cytosol | - | WP_020541958.1 and WP_020544534.1 | -